Organism: Ficus carica

Inferred computationally, by protein orthology, from the curated rice pathway; names of forms and residue numbers follow that pathway's proteins.

Steps:

Reaction 1: Tetraacyldisaccharide 4'-kinase
Reaction: lipid A disaccharide + ATP -> lipid IVA + ADP
Compartment: cytosol
Catalysed by: FCD_00016562, lipid-A 4'-kinase activity (EC 2.7.1.130)
Where:
  lipid A disaccharide = 2,3,2',3'-tetrakis(3-hydroxytetradecanoyl)-alpha-D-glucosaminyl-1,6-beta-D-glucosamine 1-phosphate

Participating genes (1): FCD_00016562

Pathway: Lipid-A-precursor biosynthesis
Plant Reactome R-FCR-1119323

Part of: Fatty acid and lipid metabolism